MapMan bin: RNA processing > RNA export > receptor-mediated nuclear transport > RNA Cap-Binding Complex (CBC) > component CBP20
Species: Glycine max
Database: MapMan bin assignment (MapMan store resource 533)
Identifier: 16.3.1.3.2
Parent bin: RNA processing > RNA export > receptor-mediated nuclear transport > RNA Cap-Binding Complex (CBC)

Genes assigned to this bin (2):
- LOC100776217 (nuclear cap-binding protein subunit 2)
- LOC100789535 (nuclear cap-binding protein subunit 2-like protein)
